1-deoxy-D-xylulose 5-phosphate biosynthesis in Tenacibaculum lutimaris

Class: Metabolic intermediate biosynthesis. Proteins placed by automatic annotation (unreviewed entries).

Sub-pathway: 1-deoxy-D-xylulose 5-phosphate from D-glyceraldehyde 3-phosphate and pyruvate
Step 1 of 1: 1-deoxy-D-xylulose-5-phosphate synthase (EC 2.2.1.7). Genes: dxs (C8N26_0435, A0A420E4K4)
  D-glyceraldehyde 3-phosphate + pyruvate + H(+) = 1-deoxy-D-xylulose 5-phosphate + CO2 [RHEA:12605]
